Staphylococcus schleiferi IVB6180
=================================

Carbohydrate-active enzymes of this genome, by CAZy family (locus or protein name [GenBank protein]).
Taxonomy ID: 1295
Lineage: cellular organisms; Bacteria; Bacillati; Bacillota; Bacilli; Caryophanales; Staphylococcaceae; Staphylococcus
Glycoside Hydrolases (GH) in 17 proteins; GlycosylTransferases (GT) in 22 proteins; Carbohydrate Esterases (CE) in 1 proteins; Carbohydrate-Binding Modules (CBM) in 6 proteins

GH1
  MUA91_00790 [UXR59716.1]
  MUA91_06855 (LacG) [UXR58635.1]
GH5
  MUA91_00730 [UXR59704.1]
GH13
  MUA91_11335 [UXR60727.1]
GH32
  MUA91_03955 [UXR60298.1]
  MUA91_00235 [UXR59612.1]
GH33
  MUA91_04275 (fragment) [UXR60359.1]
GH35
  MUA91_00895 [UXR59734.1]
GH46
  MUA91_00725 [UXR59703.1]
GH73
  MUA91_08555 [UXR58952.1]
  MUA91_05020 [UXR60466.1]
  MUA91_01630 [UXR59872.1]
  MUA91_02730 [UXR60079.1]
GH170
  MUA91_00545 [UXR59668.1]
GHnc
  MUA91_01905 [UXR59926.1]
  MUA91_09240 [UXR59072.1]
GT2
  MUA91_01685 [UXR59883.1]
  MUA91_10075 [UXR59230.1]
  MUA91_08510 [UXR58944.1]
  MUA91_01690 [UXR59884.1]
GT4
  MUA91_08480 [UXR58938.1]
  MUA91_08505 [UXR58943.1]
  MUA91_01235 (GtfA) [UXR59797.1]
  MUA91_08435 [UXR58931.1]
  MUA91_06545 (BshA) [UXR58577.1]
  MUA91_08520 [UXR58946.1]
  MUA91_01420 [UXR59834.1]
  MUA91_02395 [UXR60018.1]
GT8
  MUA91_01240 (GtfB) [UXR59798.1]
GT26
  MUA91_10460 [UXR60718.1]
GT28
  MUA91_06705 [UXR58605.1]
  MUA91_08750 [UXR58982.1]
GT51
  MUA91_04365 (SgtB) [UXR60377.1]
  MUA91_06585 [UXR58585.1]
  MUA91_05230 [UXR60503.1]
GT119
  MUA91_08165 [UXR58879.1]
  MUA91_03750 [UXR60266.1]
GTnc
  MUA91_10105 [UXR59236.1]
CE9
  MUA91_00920 (NagA) [UXR59739.1]
CBM40+GH33
  MUA91_07870 [UXR58824.1]
CBM50
  MUA91_00625 [UXR59683.1]
  MUA91_06445 [UXR58559.1]
  MUA91_01140 [UXR59782.1]
CBM50+CBM50
  MUA91_10315 [UXR60717.1]
CBM50+CBM50+CBM50+CBM50
  MUA91_11410 [UXR60729.1]